Endometrial cancer - Mus pahari (shrew mouse)
KEGG pathway mpah05213
Organism: Mus pahari (shrew mouse) (Eukaryotes > Animals > Mammals > Rodents)
Projected from a reference pathway through KEGG orthologs, so not all of it need apply to this organism.
Class: Human Diseases > Cancer: specific types

Endometrial cancer (EC) is the most common gynaecological malignancy and the fourth most common malignancy in women in the developed world after breast, colorectal and lung cancer. Two types of endometrial carcinoma are distinguished with respect to biology and clinical course. Type-I carcinoma is related to hyperestrogenism by association with endometrial hyperplasia, frequent expression of estrogen and progesterone receptors and younger age, whereas type-II carcinoma is unrelated to estrogen, associated with atrophic endometrium, frequent lack of estrogen and progesterone receptors and older age. The morphologic differences in these cancers are mirrored in their molecular genetic profile with type I showing defects in DNA-mismatch repair and mutations in PTEN, K-ras, and beta-catenin, and type II showing aneuploidy, p53 mutations, and her2/neu amplification.

Interactions and regulation (reference wiring, genes placed by orthology)
* Pten has lost its interaction with Phosphatidylinositol-3,4,5-trisphosphate.
* Egf activates Egfr.
* Egfr activates Pik3cd group (Pik3cd, Pik3ca, Pik3cb, Pik3r1, Pik3r2, Pik3r3) and Grb2.
* Grb2 activates Sos1/Sos2.
* Sos1/Sos2 activates Hras group (Hras, Kras, Nras, 110318967 [HRAS], 110338480 [HRAS], 110333346 [HRAS]).
* Hras group activates Braf/Raf1/Araf.
* Braf/Raf1/Araf activates Map2k1/Map2k2 by phosphorylation.
* Map2k1/Map2k2 activates Mapk1/Mapk3 by phosphorylation.
* Mapk1/Mapk3 activates Elk1 by phosphorylation.
* Pik3cd group is linked to Pdpk1 and Ilk via Phosphatidylinositol-3,4,5-trisphosphate.
* Ilk activates Akt2/Akt1/Akt3 by phosphorylation.
* Akt2/Akt1/Akt3 inhibits Casp9, Bad and Foxo3 by phosphorylation.
* Pdpk1 activates Akt2/Akt1/Akt3 by phosphorylation.
* Kras activates Braf/Raf1/Araf.
* The complex of Axin1/Axin2 + Gsk3b + Apc/Apc2 has lost its interaction with Ctnnb1.
* Ctnnb1 activates Tcf7 group (Tcf7, Tcf7l1, Tcf7l2, Lef1).
* Tcf7 group induces expression of Myc and Ccnd1.
* Tp53 has lost its interaction with Cdkn1a, Gadd45a/Gadd45b/Gadd45g, Bax, Bak1, Ddb2 and Polk.

Genes
* Egf (110320006): pro-epidermal growth factor isoform X1 [K04357]
* Egfr (110330480): epidermal growth factor receptor isoform X1 [K04361; EC 2.7.10.1]
* Pik3cd (110323448): phosphatidylinositol 4,5-bisphosphate 3-kinase catalytic subunit delta isoform isoform X1 [K00922; EC 2.7.1.153]
* Pik3ca (110319750): phosphatidylinositol 4,5-bisphosphate 3-kinase catalytic subunit alpha isoform isoform X1 [K00922; EC 2.7.1.153]
* Pik3cb (110327251): phosphatidylinositol 4,5-bisphosphate 3-kinase catalytic subunit beta isoform isoform X1 [K00922; EC 2.7.1.153]
* Pik3r1 (110328811): phosphatidylinositol 3-kinase regulatory subunit alpha isoform X1 [K02649]
* Pik3r2 (110336420): phosphatidylinositol 3-kinase regulatory subunit beta [K02649]
* Pik3r3 (110322865): phosphatidylinositol 3-kinase regulatory subunit gamma isoform X1 [K02649]
* Pten (110312812): phosphatidylinositol 3,4,5-trisphosphate 3-phosphatase and dual-specificity protein phosphatase PTEN [K01110; EC 3.1.3.16, 3.1.3.48, 3.1.3.67]
* Pdpk1 (110337888): 3-phosphoinositide-dependent protein kinase 1 isoform X1 [K06276; EC 2.7.11.1]
* Ilk (110335784): integrin-linked protein kinase isoform X1 [K06272; EC 2.7.11.1]
* Akt2 (110317258): RAC-beta serine/threonine-protein kinase isoform X1 [K04456; EC 2.7.11.1]
* Akt1 (110324386): RAC-alpha serine/threonine-protein kinase isoform X1 [K04456; EC 2.7.11.1]
* Akt3 (110322284): RAC-gamma serine/threonine-protein kinase [K04456; EC 2.7.11.1]
* Casp9 (110323338): caspase-9 isoform X1 [K04399; EC 3.4.22.62]
* Bad (110326250): bcl2-associated agonist of cell death isoform X1 [K02158]
* Foxo3 (110326428): forkhead box protein O3 [K09408]
* Grb2 (110331195): growth factor receptor-bound protein 2 isoform X1 [K04364]
* Sos1 (110335780): son of sevenless homolog 1 [K03099]
* Sos2 (110324314): son of sevenless homolog 2 isoform X1 [K03099]
* 110318967: GTPase HRas-like isoform X1 [K02833]
* Hras (110319567): GTPase HRas [K02833]
* 110338480: GTPase HRas-like [K02833]
* 110333346: GTPase HRas-like [K02833]
* Kras (110316221): GTPase KRas isoform X1 [K07827]
* Nras (110320340): GTPase NRas [K07828]
* Araf (110314283): serine/threonine-protein kinase A-Raf [K08845; EC 2.7.11.1]
* Braf (110316269): serine/threonine-protein kinase B-raf [K04365; EC 2.7.11.1]
* Raf1 (110314893): RAF proto-oncogene serine/threonine-protein kinase isoform X1 [K04366; EC 2.7.11.1]
* Map2k1 (110327244): dual specificity mitogen-activated protein kinase kinase 1 [K04368; EC 2.7.12.2]
* Map2k2 (110326321): dual specificity mitogen-activated protein kinase kinase 2 isoform X1 [K04369; EC 2.7.12.2]
* Mapk1 (110329343): mitogen-activated protein kinase 1 isoform X1 [K04371; EC 2.7.11.24]
* Mapk3 (110320020): mitogen-activated protein kinase 3 isoform X1 [K04371; EC 2.7.11.24]
* Elk1 (110314286): ETS domain-containing protein Elk-1 [K04375]
* Mlh1 (110327431): DNA mismatch repair protein Mlh1 isoform X1 [K08734]
* Cdh1 (110337432): cadherin-1 isoform X1 [K05689]
* Ctnnb1 (110328516): catenin beta-1 isoform X1 [K02105]
* Ctnna2 (110316267): catenin alpha-2 isoform X1 [K05691]
* Ctnna1 (110333109): catenin alpha-1 isoform X1 [K05691]
* Ctnna3 (110326998): catenin alpha-3 isoform X1 [K05691]
* Axin1 (110338127): axin-1 isoform X1 [K02157]
* Axin2 (110331423): axin-2 [K04385]
* Apc (110333195): adenomatous polyposis coli protein isoform X1 [K02085]
* Apc2 (110326173): adenomatous polyposis coli protein 2 isoform X1 [K02085]
* Gsk3b (110329614): glycogen synthase kinase-3 beta isoform X1 [K03083; EC 2.7.11.26]
* Tcf7 (110332085): transcription factor 7 isoform X1 [K02620]
* Tcf7l1 (110315696): transcription factor 7-like 1 isoform X1 [K04490]
* Tcf7l2 (110313411): transcription factor 7-like 2 isoform X1 [K04491]
* Lef1 (110319903): lymphoid enhancer-binding factor 1 isoform X1 [K04492]
* Myc (110334656): myc proto-oncogene protein [K04377]
* Ccnd1 (110322378): G1/S-specific cyclin-D1 [K04503]
* Tp53 (110331731): cellular tumor antigen p53 isoform X1 [K04451]
* Cdkn1a (110338236): cyclin-dependent kinase inhibitor 1 [K06625]
* Gadd45a (110316550): growth arrest and DNA damage-inducible protein GADD45 alpha isoform X1 [K04402]
* Gadd45b (110326839): growth arrest and DNA damage-inducible protein GADD45 beta [K04402]
* Gadd45g (110333844): growth arrest and DNA damage-inducible protein GADD45 gamma [K04402]
* Bax (110320030): apoptosis regulator BAX isoform X1 [K02159]
* Bak1 (110338169): bcl-2 homologous antagonist/killer isoform X1 [K14021]
* Ddb2 (110319597): DNA damage-binding protein 2 isoform X1 [K10140]
* Polk (110329143): DNA polymerase kappa isoform X1 [K03511; EC 2.7.7.7]
* Erbb2 (110331339): receptor tyrosine-protein kinase erbB-2 [K05083; EC 2.7.10.1]

Compounds on the reference map, across all species
Phosphatidylinositol-3,4,5-trisphosphate

Related pathways
* MAPK signaling pathway; ErbB signaling pathway; Cytokine-cytokine receptor interaction; Cell cycle; p53 signaling pathway; PI3K-Akt signaling pathway; Wnt signaling pathway; Adherens junction
